L-valine biosynthesis in Nocardioides daedukensis

Class: Amino-acid biosynthesis. Proteins placed by automatic annotation (unreviewed entries).

Sub-pathway: L-valine from pyruvate
Step 1 of 4: acetolactate synthase (EC 2.2.1.6). Genes: BJ980_001160 (A0A7Y9RX19), BJ980_001161 (A0A7Y9S148)
  2 pyruvate + H(+) = (2S)-2-acetolactate + CO2 [RHEA:25249]
Step 2 of 4: ketol-acid reductoisomerase (NADP(+)) (EC 1.1.1.86); ketol-acid reductoisomerase [NAD(P)(+)] (EC 1.1.1.383). Genes: ilvC (BJ980_001159, A0A7Y9RX12)
  (2R)-2,3-dihydroxy-3-methylbutanoate + NADP(+) = (2S)-2-acetolactate + NADPH + H(+) [RHEA:22068]
  (2R,3R)-2,3-dihydroxy-3-methylpentanoate + NADP(+) = (S)-2-ethyl-2-hydroxy-3-oxobutanoate + NADPH + H(+) [RHEA:13493]
Step 3 of 4: dihydroxy-acid dehydratase (EC 4.2.1.9). Genes: ilvD (BJ980_001170, A0A7Y9S0I9)
  (2R)-2,3-dihydroxy-3-methylbutanoate = 3-methyl-2-oxobutanoate + H2O [RHEA:24809]
  (2R,3R)-2,3-dihydroxy-3-methylpentanoate = (S)-3-methyl-2-oxopentanoate + H2O [RHEA:27694]
Step 4 of 4: branched-chain-amino-acid transaminase (EC 2.6.1.42). Genes: BJ980_001144 (A0A7Y9RX02)
  L-isoleucine + 2-oxoglutarate = (S)-3-methyl-2-oxopentanoate + L-glutamate [RHEA:24801]
  L-valine + 2-oxoglutarate = 3-methyl-2-oxobutanoate + L-glutamate [RHEA:24813]
  L-leucine + 2-oxoglutarate = 4-methyl-2-oxopentanoate + L-glutamate [RHEA:18321]
